Organism: Halomonas binhaiensis. Proteins placed by automatic annotation (unreviewed entries).

Sub-pathway: (R)-pantoate from 3-methyl-2-oxobutanoate
Step 1 of 2: 3-methyl-2-oxobutanoate hydroxymethyltransferase (EC 2.1.2.11). Genes: panB (E4T21_19825, A0A5C1NM74)
  (6R)-5,10-methylene-5,6,7,8-tetrahydrofolate + 3-methyl-2-oxobutanoate + H2O = 2-dehydropantoate + (6S)-5,6,7,8-tetrahydrofolate [RHEA:11824]
Step 2 of 2: 2-dehydropantoate 2-reductase (EC 1.1.1.169). Genes: E4T21_07600 (A0A5C1NEW5)
  (R)-pantoate + NADP(+) = 2-dehydropantoate + NADPH + H(+) [RHEA:16233]

Sub-pathway: beta-alanine from L-aspartate
Step 1 of 1: aspartate 1-decarboxylase (EC 4.1.1.11). Genes: panD (E4T21_19835, A0A5C1NNY5)
  L-aspartate + H(+) = beta-alanine + CO2 [RHEA:19497]

Sub-pathway: (R)-pantothenate from (R)-pantoate and beta-alanine
Step 1 of 1: pantoate--beta-alanine ligase (AMP-forming) (EC 6.3.2.1). Genes: panC (E4T21_19830, A0A5C1NMA4)
  (R)-pantoate + beta-alanine + ATP = (R)-pantothenate + AMP + diphosphate + H(+) [RHEA:10912]

Pathway: (R)-pantothenate biosynthesis (cofactor biosynthesis) in Halomonas binhaiensis.
